Pathway: Arginine biosynthesis - Bacteroides finegoldii
KEGG pathway bfin00220
Organism: Bacteroides finegoldii (Prokaryotes > Bacteria > Bacteroidota > Bacteroides)
Projected from a reference pathway through KEGG orthologs, so not all of it need apply to this organism.
Only part of this genome's gene assignments is listed here.
Class: Metabolism > Amino acid metabolism

Ornithine-ammonia cycle (module M00978, partly present):
1) Ammonia => L-Glutamine. ATP + L-Glutamate + Ammonia <=> ADP + Orthophosphate + L-Glutamine (R00253, EC 6.3.1.2). Catalysed by glutamine synthetase: BFINE_25300, BFINE_36500.
2) L-Glutamine => Carbamoyl phosphate. 2 ATP + L-Glutamine + HCO3- + H2O <=> 2 ADP + Orthophosphate + L-Glutamate + Carbamoyl phosphate (R00575, EC 6.3.5.5). Catalysed by carbamoyl-phosphate synthase large subunit: BFINE_17890, BFINE_32300; carbamoyl-phosphate synthase small subunit: carA (BFINE_32290).
3) Carbamoyl phosphate => L-Citrulline. Reaction R01398.
4) L-Citrulline => N-(L-Arginino)succinate. Reaction R01954.
5) N-(L-Arginino)succinate => L-Arginine. N-(L-Arginino)succinate <=> Fumarate + L-Arginine (R01086, EC 4.3.2.1). Catalysed by argininosuccinate lyase: argH (BFINE_03150).
6) L-Arginine => CO2 + Ammonia. Reaction R13308.

Further reactions:
  N-Acetyl-L-glutamate => N-Acetyl-L-glutamate 5-phosphate. ATP + N-Acetyl-L-glutamate <=> ADP + N-Acetyl-L-glutamate 5-phosphate (R02649, EC 2.7.2.8). Catalysed by acetylglutamate kinase: argB (BFINE_06080).
  N-Acetyl-L-glutamate 5-phosphate => N-Acetyl-L-glutamate 5-semialdehyde. N-Acetyl-L-glutamate 5-semialdehyde + Orthophosphate + NADP+ <=> N-Acetyl-L-glutamate 5-phosphate + NADPH + H+ (R03443, EC 1.2.1.38). Catalysed by N-acetyl-gamma-glutamyl-phosphate reductase: argC (BFINE_02550).
  L-Glutamine => Ammonia. L-Glutamine + H2O <=> L-Glutamate + Ammonia (R00256, EC 3.5.1.2, 6.3.5.5). Catalysed by glutaminase: glsA (BFINE_16340); carbamoyl-phosphate synthase large subunit: BFINE_17890, BFINE_32300; carbamoyl-phosphate synthase small subunit: carA.
  2-Oxoglutarate => L-Glutamate. L-Aspartate + 2-Oxoglutarate <=> Oxaloacetate + L-Glutamate (R00355, EC 2.6.1.1). Catalysed by aspartate aminotransferase: BFINE_01400, BFINE_29040.
